DTDP-L-rhamnose biosynthesis in Micromonospora jinlongensis

Class: Carbohydrate biosynthesis. Proteins placed by automatic annotation (unreviewed entries).

Member: dTDP-4-dehydrorhamnose 3,5-epimerase (EC 5.1.3.13). Genes: HNR22_000674 (A0A7Z0BD49)
  dTDP-4-dehydro-6-deoxy-alpha-D-glucose = dTDP-4-dehydro-beta-L-rhamnose [RHEA:16969]
Other members. Genes: HNR22_000671 (A0A7Y9WXD7), HNR22_005852 (A0A7Y9X993)
